Organism: Oropetium thomaeum
Source: OthomaeumCyc enzyme list, placed on PMN pathways by enzyme name (computationally predicted pathway/genome database)

Steps:
1. baicalin + H2O => baicalein + D-glucopyranuronate (EC 3.2.1.167)
   no enzyme is linked to this step in the database
   follows step 3
2. chrysin + NADPH + dioxygen + 2 H+ => baicalein + NADP+ + H2O (EC 1.14.13.-)
   no enzyme is linked to this step in the database
3. UDP-α-D-glucuronate + baicalein => H+ + UDP + baicalin (EC 2.4.1.253)
   enzyme: baicalein 7-O-glucuronosyltransferase, encoded by Oropetium_20150105_03628
   follows step 1
4. UDP-α-D-glucose + baicalein => baicalein 7-O-β-D-glucoside + UDP + H+ (EC 2.4.1.-)
   no enzyme is linked to this step in the database
   follows step 1, 2

Genes (1): Oropetium_20150105_03628

Pathway name: baicalein metabolism

Identifier: PWY-7212
Pathway class: Flavone Biosynthesis
Linked pathways: baicalin -> baicalein degradation (hydrogen peroxide detoxification); chrysin -> chrysin biosynthesis
Expected taxonomic range: Viridiplantae
Expected taxonomic range: Viridiplantae
References: PMID 20708926, 7312987, 1313232, 9066718, 8390669, 23339711, 10724177, 8593473, 10872235, 10858442

Summary (from the reference record of this pathway):
Scutellaria baicalensis (Baikal skullcap), a species of the Lamiacea family, belongs to the 50 most important medicinal herbs used in traditional Chinese medicine. Especially the roots of this plant are rich on flavones which are characteristic tracer compounds in Scutellaria plants. The flavone aglycones and glucuronides baicalin, baicalein, wogonin 7-O-β-D-glucuronate and wogonin (see wogonin metabolism) are the most extensively studied flavones from Scutellaria and have shown interesting pharmacological properties [PMID 20708926]. Baicalein is more effective than baicalin and has demonstrated antibacterial [PMID 7312987], antiviral [PMID 1313232] and anticancer [PMID 9066718] properties. In addition baicalein was shown to stimulate the chloride secretion in marine vertebrates [PMID 8390669] and activates transcription factors involved in signaling pathways [PMID 23339711]. The metabolism of baicalein comprises 7-O-glucurosylation [PMID 10724177], deglucuronidation, [PMID 8593473], [PMID 10858442] and 7-O-glucosylation [PMID 10872235] reactions. Notably, the baicalin glucurosidase will generate more baicalein, which is usually present in Scutellaria at much lower concentrations than baicalin and might be a first plant defense response to deter pathogens [PMID 20708926]. Moreover, it appears that the baicalin glucurosidase reaction is involved in a novel hydrogen peroxide detoxification pathway (see baicalein degradation (hydrogen peroxide detoxification)).
